Cell cycle organisation > cytokinesis > cell-plate formation > phragmoplastin (DRP1)
Solanum tuberosum, MapMan bin assignment (PLAZA 5.0)

Identifier: 13.4.2.6
Parent bin: Cell cycle organisation > cytokinesis > cell-plate formation

Genes assigned to this bin (5):
- LOC102579249 (dynamin-related protein 1E-like)
- LOC102580332 (dynamin-related protein 5A)
- LOC102581391 (dynamin-related protein 1E-like)
- LOC102584195 (dynamin-related protein 1E)
- PGSC0003DMG400019972
